LPS lipid A biosynthesis in Stutzerimonas kirkiae

Class: Bacterial outer membrane biogenesis. Proteins placed by automatic annotation (unreviewed entries).

Member: glucosamine-1-phosphate N-acetyltransferase (EC 2.3.1.157); UDP-N-acetylglucosamine diphosphorylase (EC 2.7.7.23). Genes: glmU (DNJ96_05375, A0A4Q9REQ2)
  alpha-D-glucosamine 1-phosphate + acetyl-CoA = N-acetyl-alpha-D-glucosamine 1-phosphate + CoA + H(+) [RHEA:13725]
  N-acetyl-alpha-D-glucosamine 1-phosphate + UTP + H(+) = UDP-N-acetyl-alpha-D-glucosamine + diphosphate [RHEA:13509]
Member: UDP-3-O-(3-hydroxymyristoyl)glucosamine N-acyltransferase (EC 2.3.1.191). Genes: lpxD (DNJ96_12225, A0A4Q9R5A3)
  a UDP-3-O-[(3R)-3-hydroxyacyl]-alpha-D-glucosamine + a (3R)-hydroxyacyl-[ACP] = a UDP-2-N,3-O-bis[(3R)-3-hydroxyacyl]-alpha-D-glucosamine + holo-[ACP] + H(+) [RHEA:53836]
Member: lipid-A-disaccharide synthase (EC 2.4.1.182). Genes: lpxB (DNJ96_12240, A0A4Q9R4S3)
  a lipid X + a UDP-2-N,3-O-bis[(3R)-3-hydroxyacyl]-alpha-D-glucosamine = a lipid A disaccharide + UDP + H(+) [RHEA:67828]
